Chondroitin sulfate degradation in Haemonchus contortus
Subsystem of Haecon_GEMv08 (haecon-GEM), a genome-scale metabolic model of Haemonchus contortus. It holds 42 reactions and 17 genes.

1. MAR07501
   chondroitin sulfate A (GalNAc4S-GlcA) proteoglycan + H2O → [protein]-L-serine + chondroitin sulfate A (GalNAc4S-GlcA), free chain  (lysosome)

2. MAR07502
   chondroitin sulfate A (GalNAc4S-GlcA), free chain + H2O → chondroitin sulfate A (GalNAc4S-GlcA), degradation product 1 + H+ + sulfate  (lysosome)
   Genes: V3C99_010076

3. MAR07504
   chondroitin sulfate A (GalNAc4S-GlcA), degradation product 1 + H2O → chondroitin sulfate A (GalNAc4S-GlcA), degradation product 2 + N-acetylgalactosamine  (lysosome)
   Genes: V3C99_002335 or V3C99_014236 or V3C99_014237 or V3C99_016309

4. MAR07505
   chondroitin sulfate A (GalNAc4S-GlcA), degradation product 2 + H2O → chondroitin sulfate A (GalNAc4S-GlcA), degradation product 3 + glucuronate  (lysosome)
   Genes: V3C99_003803 or V3C99_008267

5. MAR07506
   chondroitin sulfate A (GalNAc4S-GlcA), degradation product 3 + H2O → chondroitin sulfate A (GalNAc4S-GlcA), degradation product 4 + H+ + sulfate  (lysosome)
   Genes: V3C99_010076

6. MAR07507
   chondroitin sulfate A (GalNAc4S-GlcA), degradation product 4 + H2O → chondroitin sulfate A (GalNAc4S-GlcA), degradation product 5 + N-acetylgalactosamine  (lysosome)
   Genes: V3C99_002335 or V3C99_011552 or V3C99_011553 or V3C99_012647 or V3C99_014236 or V3C99_014237 or V3C99_016309

7. MAR07508
   chondroitin sulfate A (GalNAc4S-GlcA), degradation product 5 + 4 H2O → D-xylose + 2 galactose + glucuronate + H+ + sulfate  (lysosome)

8. MAR07503
   chondroitin sulfate A (GalNAc4S-GlcA), free chain + 2 H2O → chondroitin sulfate A (GalNAc4S-GlcA), degradation product 2 + H+ + N-acetylgalactosamine + sulfate  (lysosome)
   Genes: V3C99_002335 or V3C99_011552 or V3C99_011553 or V3C99_012647 or V3C99_014236 or V3C99_014237 or V3C99_016309

9. MAR07513
   chondroitin sulfate B - dermatan sulfate (IdoA2S-GalNAc4S) proteoglycan + H2O → [protein]-L-serine + chondroitin sulfate B - dermatan sulfate (IdoA2S-GalNAc4S), free chain  (lysosome)

10. MAR07514
   chondroitin sulfate B - dermatan sulfate (IdoA2S-GalNAc4S), free chain + H2O → chondroitin sulfate B - dermatan sulfate (IdoA2S-GalNAc4S), degradation product 1 + H+ + sulfate  (lysosome)
   Genes: V3C99_010076

11. MAR07516
   chondroitin sulfate B - dermatan sulfate (IdoA2S-GalNAc4S), degradation product 1 + H2O → chondroitin sulfate B - dermatan sulfate (IdoA2S-GalNAc4S), degradation product 2 + N-acetylgalactosamine  (lysosome)
   Genes: V3C99_002335 or V3C99_014236 or V3C99_014237 or V3C99_016309

12. MAR07515
   chondroitin sulfate B - dermatan sulfate (IdoA2S-GalNAc4S), free chain + 2 H2O → chondroitin sulfate B - dermatan sulfate (IdoA2S-GalNAc4S), degradation product 2 + H+ + N-acetylgalactosamine + sulfate  (lysosome)
   Genes: V3C99_002335 or V3C99_011552 or V3C99_011553 or V3C99_012647 or V3C99_014236 or V3C99_014237 or V3C99_016309

13. MAR07525
   chondroitin sulfate C (GalNAc6S-GlcA) proteoglycan + H2O → [protein]-L-serine + chondroitin sulfate C (GalNAc6S-GlcA), free chain  (lysosome)

14. MAR07526
   chondroitin sulfate C (GalNAc6S-GlcA), free chain + H2O → chondroitin sulfate C (GalNAc6S-GlcA), degradation product 1 + H+ + sulfate  (lysosome)
   Genes: (V3C99_011654 or V3C99_011661 or V3C99_011669) and (V3C99_011419 or V3C99_014604 or V3C99_014609) and V3C99_016630

15. MAR07528
   chondroitin sulfate C (GalNAc6S-GlcA), degradation product 1 + H2O → chondroitin sulfate C (GalNAc6S-GlcA), degradation product 2 + N-acetylgalactosamine  (lysosome)
   Genes: V3C99_002335 or V3C99_014236 or V3C99_014237 or V3C99_016309

16. MAR07529
   chondroitin sulfate C (GalNAc6S-GlcA), degradation product 2 + H2O → chondroitin sulfate C (GalNAc6S-GlcA), degradation product 3 + glucuronate  (lysosome)
   Genes: V3C99_003803 or V3C99_008267

17. MAR07530
   chondroitin sulfate C (GalNAc6S-GlcA), degradation product 3 + H2O → chondroitin sulfate C (GalNAc6S-GlcA), degradation product 4 + H+ + sulfate  (lysosome)
   Genes: (V3C99_011654 or V3C99_011661 or V3C99_011669) and (V3C99_011419 or V3C99_014604 or V3C99_014609) and V3C99_016630

18. MAR07532
   chondroitin sulfate C (GalNAc6S-GlcA), degradation product 4 + H2O → chondroitin sulfate C (GalNAc6S-GlcA), degradation product 5 + N-acetylgalactosamine  (lysosome)
   Genes: V3C99_002335 or V3C99_014236 or V3C99_014237 or V3C99_016309

19. MAR07533
   chondroitin sulfate C (GalNAc6S-GlcA), degradation product 5 + 4 H2O → D-xylose + 2 galactose + glucuronate + H+ + sulfate  (lysosome)

20. MAR07531
   chondroitin sulfate C (GalNAc6S-GlcA), degradation product 3 + 2 H2O → chondroitin sulfate C (GalNAc6S-GlcA), degradation product 5 + H+ + N-acetylgalactosamine + sulfate  (lysosome)
   Genes: V3C99_002335 or V3C99_014236 or V3C99_014237 or V3C99_016309

21. MAR07527
   chondroitin sulfate C (GalNAc6S-GlcA), free chain + 2 H2O → chondroitin sulfate C (GalNAc6S-GlcA), degradation product 2 + H+ + N-acetylgalactosamine + sulfate  (lysosome)
   Genes: V3C99_002335 or V3C99_014236 or V3C99_014237 or V3C99_016309

22. MAR07541
   chondroitin sulfate D (GlcNAc6S-GlcA2S) proteoglycan + H2O → [protein]-L-serine + chondroitin sulfate D (GlcNAc6S-GlcA2S), free chain  (lysosome)

23. MAR07542
   chondroitin sulfate D (GlcNAc6S-GlcA2S), free chain + H2O → chondroitin sulfate D (GlcNAc6S-GlcA2S), degradation product 1 + H+ + sulfate  (lysosome)
   Genes: (V3C99_011654 or V3C99_011661 or V3C99_011669) and (V3C99_011419 or V3C99_014604 or V3C99_014609) and V3C99_016630

24. MAR07544
   chondroitin sulfate D (GlcNAc6S-GlcA2S), degradation product 1 + H2O → chondroitin sulfate D (GlcNAc6S-GlcA2S), degradation product 2 + N-acetylgalactosamine  (lysosome)
   Genes: V3C99_002335 or V3C99_014236 or V3C99_014237 or V3C99_016309

25. MAR07545
   chondroitin sulfate D (GlcNAc6S-GlcA2S), degradation product 2 + H2O → chondroitin sulfate D (GlcNAc6S-GlcA2S), degradation product 3 + H+ + sulfate  (lysosome)

26. MAR07546
   chondroitin sulfate D (GlcNAc6S-GlcA2S), degradation product 3 + H2O → chondroitin sulfate D (GlcNAc6S-GlcA2S), degradation product 4 + glucuronate  (lysosome)
   Genes: V3C99_003803 or V3C99_008267

27. MAR07547
   chondroitin sulfate D (GlcNAc6S-GlcA2S), degradation product 4 + H2O → chondroitin sulfate D (GlcNAc6S-GlcA2S), degradation product 5 + H+ + sulfate  (lysosome)
   Genes: (V3C99_011654 or V3C99_011661 or V3C99_011669) and (V3C99_011419 or V3C99_014604 or V3C99_014609) and V3C99_016630

28. MAR07549
   chondroitin sulfate D (GlcNAc6S-GlcA2S), degradation product 5 + H2O → chondroitin sulfate D (GlcNAc6S-GlcA2S), degradation product 6 + N-acetylgalactosamine  (lysosome)
   Genes: V3C99_002335 or V3C99_014236 or V3C99_014237 or V3C99_016309

29. MAR07550
   chondroitin sulfate D (GlcNAc6S-GlcA2S), degradation product 6 + H2O → chondroitin sulfate C (GalNAc6S-GlcA), degradation product 5 + H+ + sulfate  (lysosome)

30. MAR07548
   chondroitin sulfate D (GlcNAc6S-GlcA2S), degradation product 4 + 2 H2O → chondroitin sulfate D (GlcNAc6S-GlcA2S), degradation product 6 + H+ + N-acetylgalactosamine + sulfate  (lysosome)
   Genes: V3C99_002335 or V3C99_014236 or V3C99_014237 or V3C99_016309

31. MAR07543
   chondroitin sulfate D (GlcNAc6S-GlcA2S), free chain + 2 H2O → chondroitin sulfate D (GlcNAc6S-GlcA2S), degradation product 2 + H+ + N-acetylgalactosamine + sulfate  (lysosome)
   Genes: V3C99_002335 or V3C99_014236 or V3C99_014237 or V3C99_016309

32. MAR07557
   chondroitin sulfate E (GalNAc4,6diS-GlcA) proteoglycan + H2O → [protein]-L-serine + chondroitin sulfate E (GalNAc4,6diS-GlcA), free chain  (lysosome)

33. MAR07558
   chondroitin sulfate E (GalNAc4,6diS-GlcA), free chain + H2O → chondroitin sulfate E (GalNAc4,6diS-GlcA), degradation product 1 + H+ + sulfate  (lysosome)
   Genes: V3C99_010076

34. MAR07560
   chondroitin sulfate E (GalNAc4,6diS-GlcA), degradation product 1 + H2O → chondroitin sulfate E (GalNAc4,6diS-GlcA), degradation product 2 + H+ + sulfate  (lysosome)
   Genes: (V3C99_011654 or V3C99_011661 or V3C99_011669) and (V3C99_011419 or V3C99_014604 or V3C99_014609) and V3C99_016630

35. MAR07561
   chondroitin sulfate E (GalNAc4,6diS-GlcA), degradation product 2 + H2O → chondroitin sulfate E (GalNAc4,6diS-GlcA), degradation product 3 + N-acetylgalactosamine  (lysosome)
   Genes: V3C99_002335 or V3C99_014236 or V3C99_014237 or V3C99_016309

36. MAR07562
   chondroitin sulfate E (GalNAc4,6diS-GlcA), degradation product 3 + H2O → chondroitin sulfate E (GalNAc4,6diS-GlcA), degradation product 4 + glucuronate  (lysosome)
   Genes: V3C99_003803 or V3C99_008267

37. MAR07563
   chondroitin sulfate E (GalNAc4,6diS-GlcA), degradation product 4 + 3 H2O → chondroitin sulfate E (GalNAc4,6diS-GlcA), degradation product 7 + 2 H+ + N-acetylgalactosamine + 2 sulfate  (lysosome)
   Genes: V3C99_002335 or V3C99_014236 or V3C99_014237 or V3C99_016309

38. MAR07567
   chondroitin sulfate E (GalNAc4,6diS-GlcA), degradation product 7 + 5 H2O → D-xylose + 2 galactose + glucuronate + 2 H+ + 2 sulfate  (lysosome)

39. MAR07564
   chondroitin sulfate E (GalNAc4,6diS-GlcA), degradation product 4 + H2O → chondroitin sulfate E (GalNAc4,6diS-GlcA), degradation product 5 + H+ + sulfate  (lysosome)
   Genes: V3C99_010076

40. MAR07565
   chondroitin sulfate E (GalNAc4,6diS-GlcA), degradation product 5 + H2O → chondroitin sulfate E (GalNAc4,6diS-GlcA), degradation product 6 + H+ + sulfate  (lysosome)
   Genes: V3C99_011419 or V3C99_011552 or V3C99_011553 or V3C99_011654 or V3C99_011661 or V3C99_011669 or V3C99_012647 or V3C99_014604 or V3C99_014609 or V3C99_016630

41. MAR07566
   chondroitin sulfate E (GalNAc4,6diS-GlcA), degradation product 6 + H2O → chondroitin sulfate E (GalNAc4,6diS-GlcA), degradation product 7 + N-acetylgalactosamine  (lysosome)
   Genes: V3C99_002335 or V3C99_014236 or V3C99_014237 or V3C99_016309

42. MAR07559
   chondroitin sulfate E (GalNAc4,6diS-GlcA), free chain + 3 H2O → chondroitin sulfate E (GalNAc4,6diS-GlcA), degradation product 3 + 2 H+ + N-acetylgalactosamine + 2 sulfate  (lysosome)
   Genes: V3C99_002335 or V3C99_011552 or V3C99_011553 or V3C99_012647 or V3C99_014236 or V3C99_014237 or V3C99_016309

Genes: V3C99_010076, V3C99_002335, V3C99_011552, V3C99_011553, V3C99_012647, V3C99_014236, V3C99_014237, V3C99_016309, V3C99_003803, V3C99_008267, V3C99_011654, V3C99_011661, V3C99_011669, V3C99_011419, V3C99_014604, V3C99_014609, V3C99_016630